A KEGG organism pathway
Organism: Vibrio japonicus (Prokaryotes > Bacteria > other Gammaproteobacteria > Vibrio)
Derived from the reference map by orthology, which does not show that the pathway is active here.

Reaction sequence 1
Step 1: GTP => 2,5-Diamino-6-(5-phospho-D-ribosylamino)pyrimidin-4(3H)-one. GTP + 4 H2O <=> Formate + 2,5-Diamino-6-(5-phospho-D-ribosylamino)pyrimidin-4(3H)-one + 2 Orthophosphate (R00425, EC 3.5.4.25). Catalysed by GTP cyclohydrolase II: NP165_05750; 3,4-dihydroxy 2-butanone 4-phosphate synthase / GTP cyclohydrolase II: ribBA (NP165_03175).
Step 2: 2,5-Diamino-6-(5-phospho-D-ribosylamino)pyrimidin-4(3H)-one => 5-Amino-6-(5'-phosphoribosylamino)uracil. 2,5-Diamino-6-(5-phospho-D-ribosylamino)pyrimidin-4(3H)-one + H2O <=> 5-Amino-6-(5'-phosphoribosylamino)uracil + Ammonia (R03459, EC 3.5.4.26). Catalysed by diaminohydroxyphosphoribosylaminopyrimidine deaminase / 5-amino-6-(5-phosphoribosylamino)uracil reductase: ribD (NP165_03165).
Step 3: 5-Amino-6-(5'-phosphoribosylamino)uracil => 5-Amino-6-(5'-phospho-D-ribitylamino)uracil. 5-Amino-6-(5'-phospho-D-ribitylamino)uracil + NADP+ <=> 5-Amino-6-(5'-phosphoribosylamino)uracil + NADPH + H+ (R03458, EC 1.1.1.193). Catalysed by diaminohydroxyphosphoribosylaminopyrimidine deaminase / 5-amino-6-(5-phosphoribosylamino)uracil reductase: ribD.
Step 4: 5-Amino-6-(5'-phospho-D-ribitylamino)uracil => 5-Amino-6-(1-D-ribitylamino)uracil. 5-Amino-6-(5'-phospho-D-ribitylamino)uracil + H2O <=> 5-Amino-6-(1-D-ribitylamino)uracil + Orthophosphate (R07280, EC 3.1.3.104). Catalysed by FMN hydrolase / 5-amino-6-(5-phospho-D-ribitylamino)uracil phosphatase: yigB (NP165_00540).
Step 5: New starting compound: D-Ribulose 5-phosphate => L-3,4-Dihydroxybutan-2-one 4-phosphate. D-Ribulose 5-phosphate <=> L-3,4-Dihydroxybutan-2-one 4-phosphate + Formate (R07281, EC 4.1.99.12). Catalysed by 3,4-dihydroxy 2-butanone 4-phosphate synthase: ribB (NP165_16835); 3,4-dihydroxy 2-butanone 4-phosphate synthase / GTP cyclohydrolase II: ribBA.
Step 6: 5-Amino-6-(1-D-ribitylamino)uracil + L-3,4-Dihydroxybutan-2-one 4-phosphate => 6,7-Dimethyl-8-(D-ribityl)lumazine. 5-Amino-6-(1-D-ribitylamino)uracil + L-3,4-Dihydroxybutan-2-one 4-phosphate <=> 6,7-Dimethyl-8-(D-ribityl)lumazine + 2 H2O + Orthophosphate (R04457, EC 2.5.1.78). Catalysed by 6,7-dimethyl-8-ribityllumazine synthase: ribE (NP165_03180).
Step 7: 6,7-Dimethyl-8-(D-ribityl)lumazine => Riboflavin. 2 6,7-Dimethyl-8-(D-ribityl)lumazine <=> Riboflavin + 5-Amino-6-(1-D-ribitylamino)uracil (R00066, EC 2.5.1.9). Catalysed by riboflavin synthase: NP165_03170, NP165_06265.
Step 8: Riboflavin => FMN. ATP + Riboflavin <=> ADP + FMN (R00549, EC 2.7.1.26). Catalysed by riboflavin kinase / FMN adenylyltransferase: ribF (NP165_10530).
Step 9: FMN => FAD. ATP + FMN <=> Diphosphate + FAD (R00161, EC 2.7.7.2). Catalysed by riboflavin kinase / FMN adenylyltransferase: ribF.

Further reactions
  FMN => Riboflavin. FMN + H2O <=> Riboflavin + Orthophosphate (R00548, EC 3.1.3.102). Catalysed by FMN hydrolase / 5-amino-6-(5-phospho-D-ribitylamino)uracil phosphatase: yigB.
  Riboflavin => Reduced riboflavin. Reduced riboflavin + NADP+ <=> Riboflavin + NADPH + H+ (R05707, EC 1.5.1.41). Catalysed by NAD(P)H-flavin reductase: fre (NP165_00450).
  FMN => Reduced FMN. Reduced FMN + NAD+ <=> FMN + NADH + H+ (R05705, EC 1.5.1.41). Catalysed by NAD(P)H-flavin reductase: fre.
  Dimethylallyl phosphate + Reduced FMN => Prenylated FMNH2. Dimethylallyl phosphate + Reduced FMN <=> Prenylated FMNH2 + Orthophosphate (R11225, EC 2.5.1.129). Catalysed by flavin prenyltransferase: NP165_01650.
  FMN => Reduced FMN. Reduced FMN + NADP+ <=> FMN + NADPH + H+ (R05706, EC 1.5.1.38). Catalysed by FMN reductase (NADPH): nfsA (NP165_19610).
  Riboflavin => Reduced riboflavin. Reduced riboflavin + NAD+ <=> Riboflavin + NADH + H+ (R09750, EC 1.5.1.41). Catalysed by NAD(P)H-flavin reductase: fre.
  Dimethylallyl diphosphate => Dimethylallyl phosphate. Dimethylallyl diphosphate + H2O <=> Dimethylallyl phosphate + Orthophosphate (R12896, EC 3.6.1.-). Catalysed by ADP-ribose diphosphatase: nudF (NP165_02680), NP165_14160.
  Prenol => Dimethylallyl phosphate. Prenol + ATP <=> Dimethylallyl phosphate + ADP (R12897, EC 2.7.1.-). Catalysed by hydroxyethylthiazole kinase: thiM (NP165_06125).

The pathway described above: Riboflavin metabolism - Vibrio japonicus
KEGG pathway vjp00740
Class: Metabolism > Metabolism of cofactors and vitamins

Modules complete in this genome
  Riboflavin biosynthesis, plants and bacteria, GTP => riboflavin/FMN/FAD (M00125)
